# Photosynthesis > photophosphorylation > photosystem II > repair and reassembly cycle > assembly factor (HHL1)

Organism: Amborella trichopoda
Source: MapMan bin assignment (PLAZA 5.0)

Genes assigned to this bin (1):
- ATR0824G252

Identifier: 1.1.1.4.6
Parent bin: Photosynthesis > photophosphorylation > photosystem II > repair and reassembly cycle
